EMBL GEMs Bacillus halosaccharovorans DSM 25387: Folate Metabolism
Organism: Bacillus halosaccharovorans DSM 25387
9 reactions and 9 genes.
The model file names no subsystems; reactions are grouped by the subsystem or pathway that their identifiers have in BiGG, VMH, KEGG or MetaCyc, so a group may be only a fragment of its pathway.

1. Alkaline phosphatase  Dihydroneopterin, EC 3.1.3.1
   2-Amino-4-hydroxy-6-(erythro-1,2,3-trihydroxypropyl)dihydropteridine triphosphate + 3 H2O → Dihydroneopterin + 2 H+ + 3 Phosphate  (cytosol)
   Genes: WP_078431721.1

2. Dihydrofolate reductase
   7,8-Dihydrofolate + NADP+ ⇌ NADPH + Folate  (cytosol)
   Genes: WP_078432872.1

3. Glycolaldehyde dehydrogenase, EC 1.2.1.21
   Glycolaldehyde + H2O + NAD+ → Glycolate + 2 H+ + NADH  (cytosol)
   Genes: WP_078431392.1 or WP_078433838.1

4. 2-amino-4-hydroxy-6-hydroxymethyldihydropteridine diphosphokinase
   ATP + 2 Amino 4 hydroxy 6 hydroxymethyl 7 8 dihydropteridine → AMP + H+ + 2 Amino 4 hydroxy 6 hydroxymethyl 7 8 dihydropteridine diphosphate  (cytosol)
   Genes: WP_078433078.1

5. Dihydropteroate synthase, EC 2.5.1.15
   4-Aminobenzoate + 2 Amino 4 hydroxy 6 hydroxymethyl 7 8 dihydropteridine diphosphate → Dihydropteroate + Diphosphate  (cytosol)
   Genes: WP_078433077.1

6. Methylenetetrahydrofolate dehydrogenase (NADP), EC 1.5.1.5
   5,10-Methylenetetrahydrofolate + NADP+ ⇌ 5,10-Methenyltetrahydrofolate + NADPH  (cytosol)
   Genes: WP_078432648.1

7. Methenyltetrahydrofolate cyclohydrolase, EC 3.5.4.9
   H2O + 5,10-Methenyltetrahydrofolate ⇌ 10-Formyltetrahydrofolate + H+  (cytosol)
   Genes: WP_078432648.1

8. Formyltetrahydrofolate deformylase, EC 3.5.1.10
   10-Formyltetrahydrofolate + H2O → Formate + H+ + 5,6,7,8-Tetrahydrofolate  (cytosol)
   Genes: WP_026562997.1

9. 5 10 methylenetetrahydrofolatereductase  NADPH, EC 1.5.1.20
   2 H+ + 5,10-Methylenetetrahydrofolate + NADPH → 5-Methyltetrahydrofolate + NADP+  (cytosol)
   Genes: WP_078435229.1